Reproductive meristem phase change

Organism: Quercus suber
Source: Plant Reactome R-QSU-9608575; GO: vegetative to reproductive phase transition of meristem (GO:0010228)

Inferred computationally, by protein orthology, from the curated rice pathway; names of forms and residue numbers follow that pathway's proteins.

Part of: Reproductive structure development

Steps (the source gives no order; links and order are inferred where one step's product is used by another):

(1) Localization of GRF6
Inputs: Homologues of GRF6 [cytosol]
Outputs: Homologues of GRF6 [nucleoplasm]
Where:
  Homologues of GRF6 = any of gene-CFP56_55120, gene-CFP56_45056
Followed by: step 2

(2) GRF6:GIF1 complex formation
Inputs: gene-CFP56_44498 + Homologues of GRF6
Outputs: GRF6:GIF1 complex
Location: nucleoplasm
Where:
  GRF6:GIF1 complex = complex of gene-CFP56_44498, Homologues of GRF6

(3) Localization of IDS1
Inputs: gene-CFP56_05743 [cytosol]
Outputs: gene-CFP56_05743 [nucleoplasm]
Followed by: step 5, step 6

(4) Localization of SNB
Inputs: gene-CFP56_05743 [cytosol]
Outputs: gene-CFP56_05743 [nucleoplasm]
Followed by: step 5, step 6

(5) IDS1:ASP1 complex formation
Inputs: gene-CFP56_53464 + gene-CFP56_05743
Outputs: IDS1:ASP1 complex
Location: nucleoplasm
Where:
  IDS1:ASP1 complex = complex of gene-CFP56_53464, gene-CFP56_05743

(6) SNB:ASP1 complex formation
Inputs: gene-CFP56_53464 + gene-CFP56_05743
Outputs: IDS1:ASP1 complex
Location: nucleoplasm

(7) Localization of GAMYB
Inputs: gene-CFP56_40171 [cytosol]
Outputs: gene-CFP56_40171 [nucleoplasm]

(8) Localization of SPL17
Inputs: gene-CFP56_48281 [cytosol]
Outputs: gene-CFP56_48281 [nucleoplasm]

(9) Localization of SPL14
Inputs: gene-CFP56_48281 [cytosol]
Outputs: gene-CFP56_48281 [nucleoplasm]

(10) Conversion of inactive cytokinin to active cytokinin
Inputs: H2O + 9-ribosyl-trans-zeatin 5'-phosphate [cytosol]
Outputs: trans-zeatin [cytosol] + D-ribose 5-phosphate [cytosol]
Enzyme or catalyst: gene-CFP56_12536 [cytosol], hydrolase activity, hydrolyzing N-glycosyl compounds (EC 3.2.2)
Where:
  D-ribose 5-phosphate = D-ribofuranose 5-phosphate(2-)

(11) Localization of AFB2
Inputs: gene-CFP56_27499 [cytosol]
Outputs: gene-CFP56_27499 [nucleoplasm]

(12) Localization of TIR1
Inputs: gene-CFP56_50584 [cytosol]
Outputs: gene-CFP56_50584 [nucleoplasm]

Genes (10): gene-CFP56_05743, gene-CFP56_12536, gene-CFP56_27499, gene-CFP56_40171, gene-CFP56_44498, gene-CFP56_45056, gene-CFP56_48281, gene-CFP56_50584, gene-CFP56_53464, gene-CFP56_55120